Pathway: Cationic antimicrobial peptide (CAMP) resistance - Aerophototrophica crusticola
KEGG pathway acru01503
Organism: Aerophototrophica crusticola (Prokaryotes > Bacteria > Alphaproteobacteria > Aerophototrophica)
Genes are placed on KEGG's reference pathway by orthology. The organism may not use every step.
Only part of this genome's gene assignments is listed here.
Class: Human Diseases > Drug resistance: antimicrobial

## Genes
* HHL28_16945: efflux RND transporter periplasmic adaptor subunit [K03585]
* HHL28_10920: DegQ family serine endoprotease [K04771; EC 3.4.21.107]
